(S)-3-hydroxy-3-methylglutaryl-CoA degradation in Aspergillus aculeatus ATCC 16872

Class: Metabolic intermediate metabolism. Proteins placed by automatic annotation (unreviewed entries).

Sub-pathway: acetoacetate from (S)-3-hydroxy-3-methylglutaryl-CoA
Step 1 of 1: hydroxymethylglutaryl-CoA lyase (EC 4.1.3.4). Genes: ASPACDRAFT_55679 (A0A1L9WER3), ASPACDRAFT_1860645 (A0A1L9WFW7)
  (3S)-3-hydroxy-3-methylglutaryl-CoA = acetoacetate + acetyl-CoA [RHEA:24404]

Not placed at a step:
Other members. Genes: ASPACDRAFT_51698 (A0A1L9WXQ2)
